Peptidoglycan recycling in Chitinimonas taiwanensis DSM 18899

Class: Cell wall biogenesis. Proteins placed by automatic annotation (unreviewed entries).

Member: anhydro-N-acetylmuramic acid kinase (EC 2.7.1.170). Genes: anmK (SAMN02745887_01571, A0A1K2HF67)
  1,6-anhydro-N-acetyl-beta-muramate + ATP + H2O = N-acetyl-D-muramate 6-phosphate + ADP + H(+) [RHEA:24952]
Member: UDP-N-acetylmuramate L-alanyl-gamma-D-glutamyl-meso-2,6-diaminoheptanedioate ligase (EC 6.3.2.45). Genes: mpl (SAMN02745887_01149, A0A1K2HBN3)
  UDP-N-acetyl-alpha-D-muramate + L-alanyl-gamma-D-glutamyl-meso-2,6-diaminopimelate + ATP = UDP-N-acetyl-alpha-D-muramoyl-L-alanyl-gamma-D-glutamyl-meso-2,6-diaminopimelate + ADP + phosphate + H(+) [RHEA:29563]
